# Bacterial secretion system - Aerococcus sp. Group 1
KEGG pathway aur03070
Organism: Aerococcus sp. Group 1 (Prokaryotes > Bacteria > Bacilli > Aerococcus)
Projected from a reference pathway through KEGG orthologs, so not all of it need apply to this organism.
Only part of this genome's gene assignments is listed here.
Class: Environmental Information Processing > Membrane transport

[Genes]
* secA2 (HMPREF9243_0769): accessory Sec system translocase SecA2 [K03070; EC 7.4.2.8]
* secA (HMPREF9243_1791): preprotein translocase, SecA subunit [K03070; EC 7.4.2.8]
* secE (HMPREF9243_0391): preprotein translocase subunit SecE [K03073]
* secG (HMPREF9243_1287): preprotein translocase subunit SecG [K03075]
* secY (HMPREF9243_0528): preprotein translocase subunit SecY [K03076]
* ffh (HMPREF9243_1544): signal recognition particle protein [K03106; EC 3.6.5.4]
* ftsY (HMPREF9243_1546): fused signal recognition particle receptor [K03110]
* HMPREF9243_0141: TraG/TraD family protein [K03205; EC 7.4.2.8]
* yajC (HMPREF9243_1518): preprotein translocase subunit YajC [K03210]
